# Lipopolysaccharide biosynthesis - Mucilaginibacter xinganensis
KEGG pathway muc00540
Organism: Mucilaginibacter xinganensis (Prokaryotes > Bacteria > Bacteroidota > Mucilaginibacter)
The steps and any description are KEGG's general ones. This genome's genes are matched to them by orthology.
Class: Metabolism > Glycan biosynthesis and metabolism

KDO2-lipid A biosynthesis, Raetz pathway, LpxL-LpxM type (module M00060, partly present)
(1) UDP-N-acetyl-alpha-D-glucosamine => UDP-3-O-(3-hydroxytetradecanoyl)-N-acetylglucosamine. (3R)-3-Hydroxytetradecanoyl-[acyl-carrier protein] + UDP-N-acetyl-alpha-D-glucosamine <=> Acyl-carrier protein + UDP-3-O-(3-hydroxytetradecanoyl)-N-acetylglucosamine (R04567, EC 2.3.1.129). Catalysed by UDP-N-acetylglucosamine acyltransferase: MuYL_4627.
(2) UDP-3-O-(3-hydroxytetradecanoyl)-N-acetylglucosamine => UDP-3-O-(3-hydroxytetradecanoyl)-D-glucosamine. UDP-3-O-(3-hydroxytetradecanoyl)-N-acetylglucosamine + H2O <=> UDP-3-O-(3-hydroxytetradecanoyl)-D-glucosamine + Acetate (R04587, EC 3.5.1.108). Catalysed by UDP-3-O-[3-hydroxymyristoyl] N-acetylglucosamine deacetylase / 3-hydroxyacyl-[acyl-carrier-protein] dehydratase: MuYL_4626.
(3) UDP-3-O-(3-hydroxytetradecanoyl)-D-glucosamine => UDP-2,3-bis(3-hydroxytetradecanoyl)glucosamine. UDP-3-O-(3-hydroxytetradecanoyl)-D-glucosamine + (3R)-3-Hydroxytetradecanoyl-[acyl-carrier protein] <=> UDP-2,3-bis(3-hydroxytetradecanoyl)glucosamine + Acyl-carrier protein (R04550, EC 2.3.1.191). Catalysed by UDP-3-O-[3-hydroxymyristoyl] glucosamine N-acyltransferase: MuYL_4625.
(4) UDP-2,3-bis(3-hydroxytetradecanoyl)glucosamine => Lipid X. UDP-2,3-bis(3-hydroxytetradecanoyl)glucosamine + H2O <=> UMP + Lipid X (R04549, EC 3.6.1.54). Catalysed by UDP-2,3-diacylglucosamine hydrolase: MuYL_4604.
(5) UDP-2,3-bis(3-hydroxytetradecanoyl)glucosamine + Lipid X => Lipid A disaccharide. UDP-2,3-bis(3-hydroxytetradecanoyl)glucosamine + Lipid X <=> UDP + Lipid A disaccharide (R04606, EC 2.4.1.182). Catalysed by lipid-A-disaccharide synthase: MuYL_4540.
(6) Lipid A disaccharide => 2,3,2'3'-Tetrakis(3-hydroxytetradecanoyl)-D-glucosaminyl-1,6-beta-D-glucosamine 1,4'-bisphosphate. ATP + Lipid A disaccharide <=> ADP + 2,3,2'3'-Tetrakis(3-hydroxytetradecanoyl)-D-glucosaminyl-1,6-beta-D-glucosamine 1,4'-bisphosphate (R04657, EC 2.7.1.130). Catalysed by tetraacyldisaccharide 4'-kinase: MuYL_3846.
(7) 2,3,2'3'-Tetrakis(3-hydroxytetradecanoyl)-D-glucosaminyl-1,6-beta-D-glucosamine 1,4'-bisphosphate => 3-Deoxy-D-manno-octulosonyl-lipid IV(A). 2,3,2'3'-Tetrakis(3-hydroxytetradecanoyl)-D-glucosaminyl-1,6-beta-D-glucosamine 1,4'-bisphosphate + CMP-3-deoxy-D-manno-octulosonate <=> 3-Deoxy-D-manno-octulosonyl-lipid IV(A) + CMP (R04658, EC 2.4.99.12). Catalysed by 3-deoxy-D-manno-octulosonic-acid transferase: MuYL_0233.
(8) 3-Deoxy-D-manno-octulosonyl-lipid IV(A) => KDO2-lipid IVA. 3-Deoxy-D-manno-octulosonyl-lipid IV(A) + CMP-3-deoxy-D-manno-octulosonate <=> KDO2-lipid IVA + CMP (R05074, EC 2.4.99.13). Catalysed by 3-deoxy-D-manno-octulosonic-acid transferase: MuYL_0233.
(9) KDO2-lipid IVA => Lauroyl-KDO2-lipid IV(A). Dodecanoyl-[acyl-carrier protein] + KDO2-lipid IVA <=> Lauroyl-KDO2-lipid IV(A) + Acyl-carrier protein (R05146, EC 2.3.1.241). Catalysed by Kdo2-lipid IVA lauroyltransferase/acyltransferase: MuYL_2999.
(10) Lauroyl-KDO2-lipid IV(A) => KDO2-lipid A. Reaction R05075. No gene is listed for this step.

Further reactions
4'-Dephosphorylated 1-PEtN-KDO-lipid A => H. pylori KDO-lipid A. 4'-Dephosphorylated 1-PEtN-KDO-lipid A + H2O <=> H. pylori KDO-lipid A + (R)-3-(Tetradecanoyloxy)hexadecanoic acid (R12204, EC 3.1.1.-). Catalysed by lipid A 3-O-deacylase: MuYL_1422.
KDO2-lipid A => 3'-O-Deacylated KDO2-lipid A. KDO2-lipid A + H2O <=> 3'-O-Deacylated KDO2-lipid A + (R)-3-(Tetradecanoyloxy)tetradecanoic acid (R12196, EC 3.1.1.-). Catalysed by lipid A 3-O-deacylase: MuYL_1422.
KDO2-lipid A => (S)-2-Hydroxymyristate-modified lipid A. KDO2-lipid A + 2-Oxoglutarate + Oxygen <=> (S)-2-Hydroxymyristate-modified lipid A + Succinate + CO2 (R12210, EC 1.14.11.-). Catalysed by beta-hydroxylase: MuYL_3839.
Octadecanoyl-[acyl-carrier protein] + H. pylori KDO2-lipid IVA <=> Stearoyl-KDO2-lipid IVA + Acyl-carrier protein (R12193, EC 2.3.1.-). Catalysed by Kdo2-lipid IVA lauroyltransferase/acyltransferase: MuYL_2999.
3-Deoxy-D-manno-octulosonyl-lipid IV(A) + CMP-3-deoxy-D-manno-octulosonate <=> Di[3-deoxy-D-manno-octulosonyl]-lipid IV(A) + CMP (R06285, EC 2.4.99.13). Catalysed by 3-deoxy-D-manno-octulosonic-acid transferase: MuYL_0233.

Other genes on the map
MuYL_3289: hypothetical protein [K02847; EC 2.4.99.26]
